Subunit: GNL3L
Organism: Homo sapiens

Predicted complexes listed under this subunit:
- LRRC41, GNL3L, DRG1 [hu.MAP]
- LRRC41, NTMT1, GNL3L, DRG1 [hu.MAP]